NAD(+) biosynthesis in Aeromicrobium piscarium

Class: Cofactor biosynthesis. Proteins placed by automatic annotation (unreviewed entries).

Sub-pathway: iminoaspartate from L-aspartate (dehydrogenase route)
Step 1 of 1: aspartate dehydrogenase (EC 1.4.1.21). Genes: nadX (FNM00_16340, A0A554RNY3)
  L-aspartate + NAD(+) + H2O = oxaloacetate + NH4(+) + NADH + H(+) [RHEA:11788]
  L-aspartate + NADP(+) + H2O = oxaloacetate + NH4(+) + NADPH + H(+) [RHEA:11784]

Sub-pathway: iminoaspartate from L-aspartate (oxidase route)
Step 1 of 1: L-aspartate oxidase (EC 1.4.3.16). Genes: nadB (FNM00_03715, A0A554SHH0)
  L-aspartate + O2 = iminosuccinate + H2O2 [RHEA:25876]

Sub-pathway: nicotinate D-ribonucleotide from nicotinate
Step 1 of 1: nicotinate phosphoribosyltransferase (EC 6.3.4.21). Genes: FNM00_15570 (A0A554RUV6)
  5-phospho-alpha-D-ribose 1-diphosphate + nicotinate + ATP + H2O = nicotinate beta-D-ribonucleotide + ADP + phosphate + diphosphate [RHEA:36163]

Sub-pathway: quinolinate from iminoaspartate
Step 1 of 1: quinolinate synthase (EC 2.5.1.72). Genes: nadA (FNM00_03720, A0A554SGS8)
  iminosuccinate + dihydroxyacetone phosphate = quinolinate + phosphate + 2 H2O + H(+) [RHEA:25888]

Sub-pathway: nicotinate D-ribonucleotide from quinolinate
Step 1 of 1: nicotinate-nucleotide diphosphorylase (carboxylating) (EC 2.4.2.19). Genes: FNM00_03710 (A0A554SGU0)
  nicotinate beta-D-ribonucleotide + CO2 + diphosphate = quinolinate + 5-phospho-alpha-D-ribose 1-diphosphate + 2 H(+) [RHEA:12733]

Sub-pathway: deamido-NAD(+) from nicotinate D-ribonucleotide
Step 1 of 1: nicotinate-nucleotide adenylyltransferase (EC 2.7.7.18). Genes: nadD (FNM00_18575, A0A554RF77)
  nicotinate beta-D-ribonucleotide + ATP + H(+) = deamido-NAD(+) + diphosphate [RHEA:22860]

Sub-pathway: NAD(+) from deamido-NAD(+) (L-Gln route)
Step 1 of 1: NAD(+) synthase (glutamine-hydrolyzing) (EC 6.3.5.1). Genes: nadE (FNM00_10670, A0A554S905)
  deamido-NAD(+) + L-glutamine + ATP + H2O = L-glutamate + AMP + diphosphate + NAD(+) + H(+) [RHEA:24384]
